# RNA biosynthesis > RNA polymerase II-dependent transcription > transcription elongation > PAF1C transcription initiation and elongation complex > component ELF7/PAF1

Organism: Zostera marina
Source: MapMan bin assignment (PLAZA 5.0)

Genes assigned to this bin (1):
- Zosma01g27340

Identifier: 15.3.5.1.1
Parent bin: RNA biosynthesis > RNA polymerase II-dependent transcription > transcription elongation > PAF1C transcription initiation and elongation complex
